# Ovarian steroidogenesis - Moschus berezovskii (Chinese forest musk deer)
KEGG pathway mbez04913
Organism: Moschus berezovskii (Chinese forest musk deer) (Eukaryotes > Animals > Mammals > Artiodactyla)
Genes are placed on KEGG's reference pathway by orthology. The organism may not use every step.
Class: Organismal Systems > Endocrine system

## Interactions and regulation (reference wiring, genes placed by orthology)
CGA/LHB activates LHCGR.
LHCGR activates GNAS/129561531 [GNAS].
GNAS/129561531 [GNAS] activates ADCY1 group (ADCY1, ADCY2, ADCY3, ADCY4, ADCY5, ADCY6, ADCY7, ADCY8, ADCY9) and PLA2G4A group (PLA2G4A, PLA2G4B, PLA2G4D, PLA2G4F, PLA2G4E, 129562711 [PLA2G4]).
ADCY1 group activates 3',5'-Cyclic AMP.
3',5'-Cyclic AMP activates PRKACB/PRKACA, PLA2G4A group and ACOT4/129563563 [ACOT1_2_4]/129563564 [ACOT1_2_4].
PRKACB/PRKACA indirectly induces expression of STAR, CYP17A1/129555959 [CYP17A] and 129541051 [HSD3B].
INS activates INSR.
IGF1 activates IGF1R.
PRKACB/PRKACA indirectly induces expression of 129562964 [CYP19A], HSD17B2 group (HSD17B2, 129547517 [AKR1C3], 129555459 [AKR1C3], 129559457 [AKR1C3], 129559483 [AKR1C3], 129559564 [AKR1C3], 129559569 [AKR1C3], 129559578 [AKR1C3], 129559602 [AKR1C3], 129559618 [AKR1C3], 129559630 [AKR1C3], 129559646 [AKR1C3]) and HSD17B1/HSD17B7.

## Genes
HSD17B1 (129544429): 17-beta-hydroxysteroid dehydrogenase type 1 [K00044; EC 1.1.1.62]
129541051: 3 beta-hydroxysteroid dehydrogenase/Delta 5-->4-isomerase [K00070; EC 1.1.1.145, 5.3.3.1]
ALOX5 (129555613): polyunsaturated fatty acid 5-lipoxygenase [K00461; EC 1.13.11.34]
CYP11A1 (129550467): cholesterol side-chain cleavage enzyme, mitochondrial [K00498; EC 1.14.15.6]
CYP17A1 (129555394): steroid 17-alpha-hydroxylase/17,20 lyase-like [K00512; EC 1.14.14.19, 1.14.14.32]
129555959: LOW QUALITY PROTEIN: steroid 17-alpha-hydroxylase/17,20 lyase-like [K00512; EC 1.14.14.19, 1.14.14.32]
129563563: acyl-coenzyme A thioesterase 1-like [K01068; EC 3.1.2.2]
129563564: peroxisomal succinyl-coenzyme A thioesterase-like [K01068; EC 3.1.2.2]
ACOT4 (129563565): peroxisomal succinyl-coenzyme A thioesterase-like isoform X1 [K01068; EC 3.1.2.2]
129547517: prostaglandin F synthase 1-like [K04119; EC 1.1.1.51, 1.1.1.188, 1.1.1.213, 1.1.1.357]
129555459: dihydrodiol dehydrogenase 3-like [K04119; EC 1.1.1.51, 1.1.1.188, 1.1.1.213, 1.1.1.357]
129559457: prostaglandin F synthase 1-like [K04119; EC 1.1.1.51, 1.1.1.188, 1.1.1.213, 1.1.1.357]
129559483: dihydrodiol dehydrogenase 3-like [K04119; EC 1.1.1.51, 1.1.1.188, 1.1.1.213, 1.1.1.357]
129559564: dihydrodiol dehydrogenase 3-like [K04119; EC 1.1.1.51, 1.1.1.188, 1.1.1.213, 1.1.1.357]
129559569: dihydrodiol dehydrogenase 3 [K04119; EC 1.1.1.51, 1.1.1.188, 1.1.1.213, 1.1.1.357]
129559578: prostaglandin F synthase 1-like [K04119; EC 1.1.1.51, 1.1.1.188, 1.1.1.213, 1.1.1.357]
129559602: prostaglandin F synthase 1-like [K04119; EC 1.1.1.51, 1.1.1.188, 1.1.1.213, 1.1.1.357]
129559618: dihydrodiol dehydrogenase 3-like [K04119; EC 1.1.1.51, 1.1.1.188, 1.1.1.213, 1.1.1.357]
129559630: dihydrodiol dehydrogenase 3-like [K04119; EC 1.1.1.51, 1.1.1.188, 1.1.1.213, 1.1.1.357]
129559646: dihydrodiol dehydrogenase 3-like [K04119; EC 1.1.1.51, 1.1.1.188, 1.1.1.213, 1.1.1.357]
LHCGR (129539140): lutropin-choriogonadotropic hormone receptor [K04248]
PRKACB (129540637): cAMP-dependent protein kinase catalytic subunit beta isoform X1 [K04345; EC 2.7.11.11]
PRKACA (129558401): cAMP-dependent protein kinase catalytic subunit alpha isoform X1 [K04345; EC 2.7.11.11]
INS (129548407): insulin [K04526]
INSR (129558099): insulin receptor isoform X1 [K04527; EC 2.7.10.1]
GNAS (129561499): guanine nucleotide-binding protein G(s) subunit alpha isoforms short isoform X1 [K04632]
129561531: neuroendocrine secretory protein 55 [K04632]
IGF1R (129550230): insulin-like growth factor 1 receptor isoform X1 [K05087; EC 2.7.10.1]
IGF1 (129535856): insulin-like growth factor I isoform X1 [K05459]
BMP15 (129535018): bone morphogenetic protein 15 [K05498]
129550459: cytochrome P450 1A1 [K07408; EC 1.14.14.1]
CYP1B1 (129539617): cytochrome P450 1B1 [K07410; EC 1.14.14.1]
129540345: cytochrome P450 2J2-like [K07418; EC 1.14.14.1, 1.14.14.73, 1.14.14.74, 1.14.14.75]
129540908: cytochrome P450 2J2-like isoform X1 [K07418; EC 1.14.14.1, 1.14.14.73, 1.14.14.74, 1.14.14.75]
129540938: cytochrome P450 2J2-like [K07418; EC 1.14.14.1, 1.14.14.73, 1.14.14.74, 1.14.14.75]
129541372: cytochrome P450 2J2-like [K07418; EC 1.14.14.1, 1.14.14.73, 1.14.14.74, 1.14.14.75]
129541501: cytochrome P450 2J2-like [K07418; EC 1.14.14.1, 1.14.14.73, 1.14.14.74, 1.14.14.75]
129562964: aromatase [K07434; EC 1.14.14.14]
ADCY1 (129552085): adenylate cyclase type 1 [K08041; EC 4.6.1.1]
ADCY2 (129553378): adenylate cyclase type 2 [K08042; EC 4.6.1.1]
ADCY3 (129539229): adenylate cyclase type 3 [K08043; EC 4.6.1.1]
ADCY4 (129562463): adenylate cyclase type 4 [K08044; EC 4.6.1.1]
ADCY5 (129536585): adenylate cyclase type 5 [K08045; EC 4.6.1.1]
ADCY6 (129535859): adenylate cyclase type 6 isoform X1 [K08046; EC 4.6.1.1]
ADCY7 (129547117): adenylate cyclase type 7 isoform X1 [K08047; EC 4.6.1.1]
ADCY8 (129560440): adenylate cyclase type 8 [K08048; EC 4.6.1.1]
ADCY9 (129545325): adenylate cyclase type 9 [K08049; EC 4.6.1.1]
LHB (129546566): lutropin subunit beta [K08521]
CGA (129561194): glycoprotein hormones alpha chain [K08522]
PTGS2 (129551280): prostaglandin G/H synthase 2 [K11987; EC 1.14.99.1]
LDLR (129558071): low-density lipoprotein receptor isoform X1 [K12473]
HSD17B2 (129547228): 17-beta-hydroxysteroid dehydrogenase type 2 [K13368; EC 1.1.1.62, 1.1.1.239]
HSD17B7 (129541062): 3-keto-steroid reductase/17-beta-hydroxysteroid dehydrogenase 7 isoform X1 [K13373; EC 1.1.1.62, 1.1.1.270]
SCARB1 (129542253): scavenger receptor class B member 1 isoform X1 [K13885]
PLA2G4A (129551278): cytosolic phospholipase A2 [K16342; EC 3.1.1.4]
PLA2G4B (129562601): cytosolic phospholipase A2 beta [K16342; EC 3.1.1.4]
129562711: cytosolic phospholipase A2-like [K16342; EC 3.1.1.4]
PLA2G4D (129563204): cytosolic phospholipase A2 delta [K16342; EC 3.1.1.4]
PLA2G4F (129563217): cytosolic phospholipase A2 zeta [K16342; EC 3.1.1.4]
PLA2G4E (129563236): cytosolic phospholipase A2 epsilon [K16342; EC 3.1.1.4]
BMP6 (129543830): bone morphogenetic protein 6 isoform X1 [K16620]
STAR (129549401): steroidogenic acute regulatory protein, mitochondrial [K16931]
